Organism: Lotus japonicus
Source: MapMan bin assignment (PLAZA 5.0)

Glutamine synthetase activities (4):
Lj6g0011884, LjContig00141g0019694, Lj2g0016436, Lj6g0003883

Glutamate synthase activities (2):
Lj1g0005026, Lj1g0027622

MapMan bin: Nutrient uptake > nitrogen assimilation > ammonium assimilation
Identifier: 25.1.4
Parent bin: Nutrient uptake > nitrogen assimilation
Child terms with annotated genes: Nutrient uptake > nitrogen assimilation > ammonium assimilation > glutamine synthetase activities (4); Nutrient uptake > nitrogen assimilation > ammonium assimilation > glutamate synthase activities (2)
